MapMan bin: RNA processing > RNA modification > tRNA maturation > A-to-I RNA editing
Species: Lotus japonicus
Database: MapMan bin assignment (MapMan store resource 543)
Identifier: 16.2.4.10
Parent bin: RNA processing > RNA modification > tRNA maturation
Child terms with annotated genes: RNA processing > RNA modification > tRNA maturation > A-to-I RNA editing > tRNA adenosine deaminase (TAD1) (1); RNA processing > RNA modification > tRNA maturation > A-to-I RNA editing > TAD2-TAD3 tRNA adenosine deaminase complex (2)

RNA processing > RNA modification > tRNA maturation > A-to-I RNA editing > tRNA adenosine deaminase (TAD1) (1):
lotjagi3g1v0380800

RNA processing > RNA modification > tRNA maturation > A-to-I RNA editing > TAD2-TAD3 tRNA adenosine deaminase complex (2):
lotjagi3g1v0183700, lotjagi4g1v0305600
